EMBL GEMs Pontibacter lucknowensis DM9: Exchange and demand reactions
Organism: Pontibacter lucknowensis DM9
151 reactions.

Boundary reactions, extracellular space, both ways: D-Glucose; H2O; H+; 2-Phosphoglycolate; L-Leucine; 3-Methylbutanoic acid; 4-Hydroxybenzoate; L-Alanine; Chloride; 5-Methylthio-D-ribose; 6-Phospho-D-gluconate; Dextrin; L Arabinitol; Acetaldehyde; Acetate; Choline; Phosphate; R Acetoin; Ammonium; Adenine; L-Malate; D-Alanyl-D-alanine; L-Asparagine; L-Cysteine; D-Alanine; L-Glutamine; Glycine; L-Arginine; Cys-Gly; Maltose; Amylose (n=300 repeat units, alpha-1,4-glc); D Arabinose; Fe3+; Ornithine; L-Aspartate; Arsenite; Arsenate; Potassium; L-Proline; Cellobiose; Methanol; Butyrate (n-C4:0); Benzoate; Calcium; Catechol; Choline sulfate; Citrate; Magnesium; Mn2+; Co2+; Zinc; Succinate; Formate; Oxalate; CO2; Cu2+; O2; L-Glutamate; Cytidine; Diacetyl; Decanoate (n-C10:0); Deoxycytidine; Dodecanoate (n-C12:0); D-Lactate; D-Serine; D-Galacturonate; Hexadecanoate (n-C16:0); Hexadecenoate (n-C16:1); Octadecanoate (n-C18:0); Octadecenoate (n-C18:1); Tetradecanoate (n-C14:0); Ethanolamine; Ethanol; H2; Fe2+; Enterochelin; Fe-enterobactin; D-Fructose; Fumarate; Sn-Glycero-3-phosphoethanolamine; Glycerophosphoglycerol; D-Galactose; Galactitol; Reduced glutathione; D-Gluconate; D-Glucuronate; Glycerol 3-phosphate; D-Glyceraldehyde; Glycine betaine; Glycogen (n=1500 repeat units) (glc alpha 1,4/6 glc); Glycerol; 4-Amino-4-deoxy-L-arabinose modified core oligosaccharide lipid A (G. metallireducens, variant 1); Oxidized glutathione; Hydrogen peroxide; Guanine; Hydrogen sulfide; 4-Hydroxyphenylacetate; Hypoxanthine; Hexanoate (n-C6:0); Taurine; Isobutyrate; Indole 3 acetaldehyde; L-Isoleucine; Indole; Myo-Inositol; KDO(2)-lipid IV(A); L-alanine-D-glutamate; L-alanine-L-glutamate; KDO(2)-lipid (A); L-Lactate; Maltoheptaose; Melibiose; Undecaprenyl diphosphate; Nitrous oxide; Nitrite; UMP; Nitrate; Nitric oxide; Uridine; Undecaprenyl diphosphate galactose-rhamnose-mannose-abequose-acetyl; Octanoate (n-C8:0); Phenylacetic acid; Phthiocerol dimycocerosate A (Mtb); (R)-Pantothenate; Propionate (n-C3:0); L-Prolinylglycine; Putrescine; Pyridoxine; Pyruvate; Sulfate; L-Valine; Raffinose; Ribitol; Spermidine; Salmochelin-S4-Fe-III; Salmochelin-S4; Sulfur; Sucrose; Thiamin; Thymidine; Toluene; Trehalose; Tetradecenoate (n-C14:1); Undecaprenyl phosphate; Xylan (12 backbone units, 3 glcur side chain); Xylan (4 backbone units, 1 glcur side chain); Xylan (8 backbone units, 2 glcur side chain); D-Xylose.
Boundary reactions, cytosol, leaves the system: 5'-deoxyribose; Heme O; Lipoate (protein bound).